Organism: Eucalyptus grandis
Source: EgrandisCyc enzyme list, placed on PMN pathways by enzyme name (computationally predicted pathway/genome database)

Steps:
1. formate + CTP + H+ => dCTP + CO2 + H2O (EC 1.1.98.6)
   no enzyme is linked to this step in the database
2. H+ + H2O + dCTP => ammonium + dUTP (EC 3.5.4.13)
   no enzyme is linked to this step in the database
3. formate + UTP + H+ => dUTP + CO2 + H2O (EC 1.1.98.6)
   no enzyme is linked to this step in the database
4. dUTP + H2O => H+ + dUMP + diphosphate (EC 3.6.1.23, 3.6.1.9)
   enzyme: dUTP diphosphatase, encoded by Eucgr.F01560, Eucgr.C01497, Eucgr.L03680
   follows step 2
5. a 5,10-methylenetetrahydrofolate + dUMP => dTMP + a 7,8-dihydrofolate (EC 2.1.1.45)
   enzyme: thymidylate synthase, encoded by Eucgr.G01624, Eucgr.A01332, Eucgr.F01594
6. ATP + dTMP => ADP + dTDP (EC 2.7.4.12, 2.7.4.13, 2.7.4.9)
   enzyme: dTMP kinase, encoded by Eucgr.A01374, Eucgr.H04086
7. ATP + dTDP => ADP + dTTP (EC 2.7.4.6)
   no enzyme is linked to this step in the database

Genes (8): Eucgr.F01560, Eucgr.C01497, Eucgr.L03680, Eucgr.G01624, Eucgr.A01332, Eucgr.F01594, Eucgr.A01374, Eucgr.H04086

The pathway described above is: pyrimidine deoxyribonucleotides de novo biosynthesis II

Identifier: PWY-7187
Pathway class: Pyrimidine Deoxyribonucleotide De Novo Biosynthesis
Part of: superpathway of pyrimidine deoxyribonucleotides de novo biosynthesis (E. coli)
Linked pathways: dCTP -> pyrimidine deoxyribonucleotides de novo biosynthesis I
Evidence in the reference record: experimental
